Ether lipid biosynthesis in Vicugna pacos

Class: Glycerolipid metabolism. Proteins placed by automatic annotation (unreviewed entries).

Member: alkylglycerone-phosphate synthase (EC 2.5.1.26). Genes: AGPS (A0A6I9IGY5)
  a long chain fatty alcohol + a 1-acylglycerone 3-phosphate = a 1-O-alkylglycerone 3-phosphate + a long-chain fatty acid + H(+) [RHEA:36171]
